Pentose phosphate pathway in Tolypothrix tenuis PCC 7101

Class: Carbohydrate degradation. Proteins placed by automatic annotation (unreviewed entries).

Sub-pathway: D-ribose 5-phosphate from D-ribulose 5-phosphate (non-oxidative stage)
Step 1 of 1: ribose-5-phosphate isomerase (EC 5.3.1.6). Genes: rpiA (NIES37_59700, A0A1Z4N8B8)
  aldehydo-D-ribose 5-phosphate = D-ribulose 5-phosphate [RHEA:14657]

Sub-pathway: D-glyceraldehyde 3-phosphate and beta-D-fructose 6-phosphate from D-ribose 5-phosphate and D-xylulose 5-phosphate (non-oxidative stage)
Step 2 of 3: transaldolase (EC 2.2.1.2). Genes: tal (NIES37_53430, A0A1Z4N6L2), tal (NIES37_63540, A0A1Z4N9M1)
  D-sedoheptulose 7-phosphate + D-glyceraldehyde 3-phosphate = D-erythrose 4-phosphate + beta-D-fructose 6-phosphate [RHEA:17053]

Sub-pathway: D-ribulose 5-phosphate from D-glucose 6-phosphate (oxidative stage)
Step 1 of 3: glucose-6-phosphate dehydrogenase (NADP(+)) (EC 1.1.1.49); glucose-6-phosphate dehydrogenase [NAD(P)(+)] (EC 1.1.1.363). Genes: zwf (NIES37_35830, A0A1Z4N1N1), zwf (NIES37_53440, A0A1Z4N6L1), zwf (NIES37_66870, A0A1Z4NAC0)
  D-glucose 6-phosphate + NADP(+) = 6-phospho-D-glucono-1,5-lactone + NADPH + H(+) [RHEA:15841]
Step 2 of 3: 6-phosphogluconolactonase (EC 3.1.1.31). Genes: pgl (NIES37_12060, A0A1Z4MUW7)
  6-phospho-D-glucono-1,5-lactone + H2O = 6-phospho-D-gluconate + H(+) [RHEA:12556]
Step 3 of 3: phosphogluconate dehydrogenase (NADP(+)-dependent, decarboxylating) (EC 1.1.1.44). Genes: NIES37_55730 (A0A1Z4N756)
  6-phospho-D-gluconate + NADP(+) = D-ribulose 5-phosphate + CO2 + NADPH [RHEA:10116]
